Organism: Methylotenera mobilis JLW8. Proteins placed by automatic annotation (unreviewed entries).

Sub-pathway: L-serine from 3-phospho-D-glycerate
Step 2 of 3: phosphoserine transaminase (EC 2.6.1.52). Genes: serC (Mmol_0990, C6WVF0)
  O-phospho-L-serine + 2-oxoglutarate = 3-phosphooxypyruvate + L-glutamate [RHEA:14329]
  4-(phosphooxy)-L-threonine + 2-oxoglutarate = (R)-3-hydroxy-2-oxo-4-phosphooxybutanoate + L-glutamate [RHEA:16573]
Step 3 of 3: phosphoserine phosphatase (EC 3.1.3.3). Genes: Mmol_0675 (C6WUI6)
  O-phospho-L-serine + H2O = L-serine + phosphate [RHEA:21208]
  O-phospho-D-serine + H2O = D-serine + phosphate [RHEA:24873]

Pathway: L-serine biosynthesis (amino-acid biosynthesis) in Methylotenera mobilis JLW8.
